Organism: Marchantia polymorpha
Source: MapMan bin assignment (PLAZA 5.0)

Receptor activities (7):
MapolyY_A0044, Mapoly0145s0004, Mapoly0313s0001, Mapoly0030s0140, Mapoly0094s0006, Mapoly0508s0001, Mapoly0030s0080

Signal transducer (1):
Mapoly0027s0101

Signal transducer (1):
Mapoly0002s0111

Signal transducer (1):
Mapoly0020s0054

Modulator (1):
Mapoly0008s0194

MapMan bin: Phytohormone action > abscisic acid > perception and signalling
Identifier: 11.1.2
Parent bin: Phytohormone action > abscisic acid
Child terms with annotated genes: Phytohormone action > abscisic acid > perception and signalling > receptor activities (7); Phytohormone action > abscisic acid > perception and signalling > signal transducer (AIP2) (1); Phytohormone action > abscisic acid > perception and signalling > signal transducer (KEG) (1); Phytohormone action > abscisic acid > perception and signalling > signal transducer (SDIR1) (1); Phytohormone action > abscisic acid > perception and signalling > perception modulator (ABAR) (1)
